NAD biosynthesis in Thermanaeromonas toyohensis ToBE

Genome GCF_900176005.1 (Clostridia); 7 of 9 orthologous groups present.

- NadB, Aspartate oxidase (COG0029; EC 1.4.3.16): B9A14_RS16390 (WP_084666881.1, 535 aa)
- NadA, Quinolinate synthase (COG0379; EC 2.5.1.72): B9A14_RS16395 (WP_084666882.1, 300 aa)
- NadC, Nicotinate-nucleotide pyrophosphorylase (COG0157; EC 2.4.2.19): B9A14_RS13615 (WP_084666415.1, 271 aa), B9A14_RS16385 (WP_084666880.1, 279 aa)
- PncB, Nicotinate phosphoribosyltransferase (COG1488; EC 6.3.4.21): B9A14_RS13905 (WP_084666456.1, 347 aa)
- NadD, Nicotinate mononucleotide adenylyltransferase (COG1057; EC 2.7.7.18): B9A14_RS03705 (WP_084664128.1, 208 aa)
- NadE, NAD+ synthase (COG0171; EC 6.3.1.5): B9A14_RS11260 (WP_084665786.1, 240 aa)
- PncC, Nicotinamide mononucleotide deamidase (COG1546; EC 3.5.1.42): B9A14_RS04660 (WP_084664418.1, 411 aa)
Not found in this genome: NadR (COG1056), NadR3 (COG3172)
